Organism: Micromonospora yangpuensis. Proteins placed by automatic annotation (unreviewed entries).

Sub-pathway: NH(3) and pyruvate from L-alanine
Step 1 of 1: alanine dehydrogenase (EC 1.4.1.1). Genes: GA0070617_2581 (A0A1C6UJK8)
  L-alanine + NAD(+) + H2O = pyruvate + NH4(+) + NADH + H(+) [RHEA:18405]

Pathway: L-alanine degradation via dehydrogenase pathway (amino-acid degradation) in Micromonospora yangpuensis.
